# RNA biosynthesis > DNA-dependent RNA polymerase complexes > RNA polymerase I/II/III/IV/V shared components

Organism: Arabidopsis thaliana
Source: MapMan bin assignment (MapMan store resource 532)

RNA biosynthesis > DNA-dependent RNA polymerase complexes > RNA polymerase I/II/III/IV/V shared components > subunit NRP-ABCDE6 (2):
- NRPB6A (RNA polymerase Rpb6)
- NRPB6B (RNA polymerase Rpb6)

RNA biosynthesis > DNA-dependent RNA polymerase complexes > RNA polymerase I/II/III/IV/V shared components > subunit NRP-ABCDE8 (2):
NRPB8A NRPB8B

RNA biosynthesis > DNA-dependent RNA polymerase complexes > RNA polymerase I/II/III/IV/V shared components > subunit NRP-ABCDE10 (2):
AT1G61700, NRPB10

RNA biosynthesis > DNA-dependent RNA polymerase complexes > RNA polymerase I/II/III/IV/V shared components > subunit NRP-ABCDE12 (2):
- AT1G53690 (DNA directed RNA polymerase, 7 kDa subunit)
- NRPB12 (DNA directed RNA polymerase, 7 kDa subunit)

Identifier: 15.1.6
Parent bin: RNA biosynthesis > DNA-dependent RNA polymerase complexes
Child terms with annotated genes: RNA biosynthesis > DNA-dependent RNA polymerase complexes > RNA polymerase I/II/III/IV/V shared components > subunit NRP-ABCDE6 (2); RNA biosynthesis > DNA-dependent RNA polymerase complexes > RNA polymerase I/II/III/IV/V shared components > subunit NRP-ABCDE8 (2); RNA biosynthesis > DNA-dependent RNA polymerase complexes > RNA polymerase I/II/III/IV/V shared components > subunit NRP-ABCDE10 (2); RNA biosynthesis > DNA-dependent RNA polymerase complexes > RNA polymerase I/II/III/IV/V shared components > subunit NRP-ABCDE12 (2)
